Organism: Caldalkalibacillus thermarum TA2.A1, genome GCF_019856495.1 (Bacilli); 2 of 6 orthologous groups of one pathway present.

- PckA, Phosphoenolpyruvate carboxykinase, ATP-dependent (COG1866; EC 4.1.1.49): HUR95_RS07150 (WP_222823131.1, 529 aa)
- SuhB, Archaeal fructose-1,6-bisphosphatase (COG0483; EC 3.1.3.11): HUR95_RS12860 (WP_042685481.1, 264 aa)
Not found in this genome: PpsA (COG0574), PckG (COG1274), Fbp (COG0158), FbpC (COG3855)

Pathway or system: Gluconeogenesis.
